# Glycolysis / Gluconeogenesis - Acetobacter ascendens
KEGG pathway aasc00010
Organism: Acetobacter ascendens (Prokaryotes > Bacteria > Alphaproteobacteria > Acetobacter)
The steps and any description are KEGG's general ones. This genome's genes are matched to them by orthology.
Class: Metabolism > Carbohydrate metabolism

Glycolysis is the process of converting glucose into pyruvate and generating small amounts of ATP (energy) and NADH (reducing power). It is a central pathway that produces important precursor metabolites: six-carbon compounds of glucose-6P and fructose-6P and three-carbon compounds of glycerone-P, glyceraldehyde-3P, glycerate-3P, phosphoenolpyruvate, and pyruvate. Acetyl-CoA, another important precursor metabolite, is produced by oxidative decarboxylation of pyruvate. When the enzyme genes of this pathway are examined in completely sequenced genomes, the reaction steps of three-carbon compounds from glycerone-P to pyruvate form a conserved core module, which is found in almost all organisms and which sometimes contains operon structures in bacterial genomes. Gluconeogenesis is a synthesis pathway of glucose from noncarbohydrate precursors. It is essentially a reversal of glycolysis with minor variations of alternative paths.

## Glycolysis, core module involving three-carbon compounds (module M00002, complete in this genome)
1. Glycerone phosphate <=> D-Glyceraldehyde 3-phosphate. D-Glyceraldehyde 3-phosphate <=> Glycerone phosphate (R01015, EC 5.3.1.1). Catalysed by triosephosphate isomerase (TIM): A4S02_04095.
2. D-Glyceraldehyde 3-phosphate <=> 3-Phospho-D-glyceroyl phosphate. D-Glyceraldehyde 3-phosphate + Orthophosphate + NAD+ <=> 3-Phospho-D-glyceroyl phosphate + NADH + H+ (R01061, EC 1.2.1.12). Catalysed by glyceraldehyde 3-phosphate dehydrogenase (phosphorylating): A4S02_12385.
3. 3-Phospho-D-glyceroyl phosphate <=> 3-Phospho-D-glycerate. ATP + 3-Phospho-D-glycerate <=> ADP + 3-Phospho-D-glyceroyl phosphate (R01512, EC 2.7.2.3). Catalysed by phosphoglycerate kinase: A4S02_12380.
4. 3-Phospho-D-glycerate <=> 2-Phospho-D-glycerate. 2-Phospho-D-glycerate <=> 3-Phospho-D-glycerate (R01518, EC 5.4.2.12). Catalysed by 2,3-bisphosphoglycerate-independent phosphoglycerate mutase: A4S02_02875.
5. 2-Phospho-D-glycerate <=> Phosphoenolpyruvate. 2-Phospho-D-glycerate <=> Phosphoenolpyruvate + H2O (R00658, EC 4.2.1.11). Catalysed by enolase 1/2/3: A4S02_03445.
6. Phosphoenolpyruvate => Pyruvate. ATP + Pyruvate <=> ADP + Phosphoenolpyruvate (R00200, EC 2.7.1.40). Catalysed by pyruvate kinase: A4S02_01075.

## Pyruvate oxidation, pyruvate => acetyl-CoA (module M00307, complete in this genome)
1. Pyruvate + Thiamin diphosphate => 2-(alpha-Hydroxyethyl)thiamine diphosphate. Pyruvate + Thiamin diphosphate <=> 2-(alpha-Hydroxyethyl)thiamine diphosphate + CO2 (R00014, EC 1.2.4.1, 4.1.1.1). Catalysed by pyruvate dehydrogenase E1 component subunit alpha: A4S02_04060; pyruvate dehydrogenase E1 component subunit beta: A4S02_04055; pyruvate decarboxylase: A4S02_00090.
2. 2-(alpha-Hydroxyethyl)thiamine diphosphate + Enzyme N6-(lipoyl)lysine <=> [Dihydrolipoyllysine-residue acetyltransferase] S-acetyldihydrolipoyllysine + Thiamin diphosphate (R03270, EC 1.2.4.1). Catalysed by pyruvate dehydrogenase E1 component subunit alpha: A4S02_04060; pyruvate dehydrogenase E1 component subunit beta: A4S02_04055.
3. [Dihydrolipoyllysine-residue acetyltransferase] S-acetyldihydrolipoyllysine <=> Acetyl-CoA + Enzyme N6-(dihydrolipoyl)lysine. Acetyl-CoA + Enzyme N6-(dihydrolipoyl)lysine <=> CoA + [Dihydrolipoyllysine-residue acetyltransferase] S-acetyldihydrolipoyllysine (R02569, EC 2.3.1.12). Catalysed by pyruvate dehydrogenase E2 component (dihydrolipoyllysine-residue acetyltransferase): A4S02_00960, A4S02_04050.
* Alternative to steps 1-3: Pyruvate => Acetyl-CoA. Pyruvate + CoA + NAD+ <=> Acetyl-CoA + CO2 + NADH + H+ (R00209, EC 1.2.1.104). Catalysed by pyruvate dehydrogenase E1 component subunit alpha: A4S02_04060; pyruvate dehydrogenase E1 component subunit beta: A4S02_04055; dihydrolipoyl dehydrogenase: A4S02_01880, A4S02_04045; pyruvate dehydrogenase E2 component (dihydrolipoyllysine-residue acetyltransferase): A4S02_00960, A4S02_04050. Alternatively: 2 Reduced ferredoxin + Acetyl-CoA + CO2 + 2 H+ <=> 2 Oxidized ferredoxin + Pyruvate + CoA (R01196, EC 1.2.7.1). Catalysed by pyruvate-ferredoxin/flavodoxin oxidoreductase: A4S02_05465. Alternatively: Pyruvate + CoA + Oxidized flavodoxin <=> Acetyl-CoA + CO2 + Reduced flavodoxin (R10866, EC 1.2.8.1). Catalysed by pyruvate-ferredoxin/flavodoxin oxidoreductase: A4S02_05465.
4. Enzyme N6-(dihydrolipoyl)lysine <=> Enzyme N6-(lipoyl)lysine. Enzyme N6-(dihydrolipoyl)lysine + NAD+ <=> Enzyme N6-(lipoyl)lysine + NADH + H+ (R07618, EC 1.8.1.4). Catalysed by dihydrolipoyl dehydrogenase: A4S02_01880, A4S02_04045.

## Glycolysis (Embden-Meyerhof pathway), glucose => pyruvate (module M00001, partly present)
1. alpha-D-Glucose => alpha-D-Glucose 6-phosphate. Reaction R01786 or R02189 or R09085. No gene is listed for this step.
2. alpha-D-Glucose 6-phosphate <=> D-Fructose 6-phosphate (R13199, EC 5.3.1.9). Catalysed by transaldolase / glucose-6-phosphate isomerase: A4S02_00285.
3. D-Fructose 6-phosphate => D-Fructose 1,6-bisphosphate. Reaction R00756 or R05805. No gene is listed for this step.
4. D-Fructose 1,6-bisphosphate <=> Glycerone phosphate + D-Glyceraldehyde 3-phosphate (R01068, EC 4.1.2.13). Catalysed by fructose-bisphosphate aldolase, class I: A4S02_11235.
5. Glycerone phosphate <=> D-Glyceraldehyde 3-phosphate. Reaction R01015 (A4S02_04095), as in step 1 of module M00002.
6. D-Glyceraldehyde 3-phosphate <=> 3-Phospho-D-glyceroyl phosphate. Reaction R01061 (A4S02_12385), as in step 2 of module M00002.
7. 3-Phospho-D-glyceroyl phosphate <=> 3-Phospho-D-glycerate. Reaction R01512 (A4S02_12380), as in step 3 of module M00002.
8. 3-Phospho-D-glycerate <=> 2-Phospho-D-glycerate. Reaction R01518 (A4S02_02875), as in step 4 of module M00002.
9. 2-Phospho-D-glycerate <=> Phosphoenolpyruvate. Reaction R00658 (A4S02_03445), as in step 5 of module M00002.
10. Phosphoenolpyruvate => Pyruvate. Reaction R00200 (A4S02_01075), as in step 6 of module M00002.

## Further reactions
* D-Fructose 1,6-bisphosphate => D-Fructose 6-phosphate. D-Fructose 1,6-bisphosphate + H2O <=> D-Fructose 6-phosphate + Orthophosphate (R00762, EC 3.1.3.11). Catalysed by fructose-1,6-bisphosphatase II / sedoheptulose-1,7-bisphosphatase: A4S02_08880.
* alpha-D-Glucose 6-phosphate <=> beta-D-Glucose 6-phosphate (R02739, EC 5.3.1.9). Catalysed by transaldolase / glucose-6-phosphate isomerase: A4S02_00285.
* alpha-D-Glucose 6-phosphate <=> beta-D-Fructose 6-phosphate (R02740, EC 5.3.1.9). Catalysed by transaldolase / glucose-6-phosphate isomerase: A4S02_00285.
* Pyruvate <=> Phosphoenolpyruvate. ATP + Pyruvate + Orthophosphate <=> AMP + Phosphoenolpyruvate + Diphosphate (R00206, EC 2.7.9.1). Catalysed by pyruvate, orthophosphate dikinase: A4S02_07685.
* Acetate => Acetyl-CoA. ATP + Acetate + CoA <=> AMP + Diphosphate + Acetyl-CoA (R00235, EC 6.2.1.1). Catalysed by acetyl-CoA synthetase: A4S02_01585, A4S02_10350.
* 2-(alpha-Hydroxyethyl)thiamine diphosphate => Acetaldehyde. Acetaldehyde + Thiamin diphosphate <=> 2-(alpha-Hydroxyethyl)thiamine diphosphate (R00755, EC 4.1.1.1). Catalysed by pyruvate decarboxylase: A4S02_00090.
* Acetaldehyde <=> Acetate. Acetaldehyde + NAD+ + H2O <=> Acetate + NADH + H+ (R00710, EC 1.2.1.3). Catalysed by aldehyde dehydrogenase (NAD+): A4S02_08160.
* Ethanol <=> Acetaldehyde. Ethanol + NAD+ <=> Acetaldehyde + NADH + H+ (R00754, EC 1.1.1.1). Catalysed by S-(hydroxymethyl)glutathione dehydrogenase / alcohol dehydrogenase: A4S02_04325; alcohol dehydrogenase, propanol-preferring: A4S02_02245, A4S02_12325.
* D-Glucose 1-phosphate <=> alpha-D-Glucose 6-phosphate (R00959, EC 5.4.2.2). Catalysed by phosphoglucomutase: A4S02_05045.
* Ethanol <=> Acetaldehyde. Ethanol + 2 Ferricytochrome c <=> 2 Ferrocytochrome c + Acetaldehyde + 2 H+ (R05198, EC 1.1.2.8). Catalysed by alcohol dehydrogenase (cytochrome c): A4S02_09415.
* Ethanol => Acetaldehyde. Ethanol + Ubiquinone <=> Acetaldehyde + Ubiquinol (R09479, EC 1.1.5.5). Catalysed by alcohol dehydrogenase (quinone), dehydrogenase subunit: A4S02_12640; alcohol dehydrogenase (quinone), cytochrome c subunit: A4S02_12635.

## Compounds on the reference map, across all species
Pyruvate; Acetyl-CoA; D-Glucose; Acetate; Oxaloacetate; Thiamin diphosphate; Phosphoenolpyruvate; Acetaldehyde; D-Fructose 6-phosphate; D-Glucose 1-phosphate; Glycerone phosphate; D-Glyceraldehyde 3-phosphate; (S)-Lactate; 3-Phospho-D-glycerate; beta-D-Glucose; 3-Phospho-D-glyceroyl phosphate; alpha-D-Glucose; D-Fructose 1,6-bisphosphate; Ethanol; 2-Phospho-D-glycerate; alpha-D-Glucose 6-phosphate; 2,3-Bisphospho-D-glycerate; beta-D-Glucose 6-phosphate; Salicin; 2-(alpha-Hydroxyethyl)thiamine diphosphate; Arbutin; Arbutin 6-phosphate; Salicin 6-phosphate; Enzyme N6-(lipoyl)lysine; Enzyme N6-(dihydrolipoyl)lysine; [Dihydrolipoyllysine-residue acetyltransferase] S-acetyldihydrolipoyllysine

## Modules complete in this genome
* Glycolysis, core module involving three-carbon compounds (M00002)
* Pyruvate oxidation, pyruvate => acetyl-CoA (M00307)

## Related pathways
* Citrate cycle (TCA cycle); Pentose phosphate pathway; Starch and sucrose metabolism; Pyruvate metabolism; Propanoate metabolism; Carbon fixation by Calvin cycle
